Organism: Lacunisphaera limnophila. Proteins placed by automatic annotation (unreviewed entries).

Other members. Genes: lspA (Verru16b_02965, A0A1D8AYD7)

Pathway: lipoprotein biosynthesis (signal peptide cleavage) (protein modification) in Lacunisphaera limnophila.
